CoA synthesis in Prevotella dentasini JCM 15908
Subsystem of AGORA2 Prevotella dentasini JCM 15908, a genome-scale metabolic model of Prevotella dentasini JCM 15908, version 2.01. It holds 8 reactions and 4 genes.
Reactions are grouped by the subsystem they have in other AGORA2 strains.

1. acyl-carrier protein synthase (ACPS1), EC 2.7.8.7
   apoprotein + CoA -> acyl carrier protein + H+ + adenosine 3,5-bismonophosphate(4-)  (cytoplasm)

2. 3-methyl-2-oxobutanoate hydroxymethyltransferase (MOHMT), EC 2.1.2.11
   3-methyl-2-oxobutanoate + H2O + 5,10-Methylenetetrahydrofolate -> 2-Dehydropantoate + 5,6,7,8-Tetrahydrofolate  (cytoplasm)
   Genes: JCM15908_RS06115

3. pantothenate synthase (PANTS), EC 6.3.2.1
   beta-alanine + ATP + (R)-Pantoate -> AMP + H+ + (R)-Pantothenate + Diphosphate  (cytoplasm)
   Genes: JCM15908_RS11170

4. Pantothenate Kinase (PNTK), EC 2.7.1.33
   ATP + (R)-Pantothenate -> D-4-Phosphopantothenate + ADP + H+  (cytoplasm)

5. Phosphopantothenate-Cysteine Ligase (PPNCL3), EC 6.3.2.-, 6.3.2.5
   D-4-Phosphopantothenate + ATP + L-cysteine -> N-((R)-4-Phosphopantothenoyl)-L-cysteine + AMP + H+ + Diphosphate  (cytoplasm)

6. Phosphopantothenoylcysteine Decarboxylase (PPCDC), EC 4.1.1.36
   N-((R)-4-Phosphopantothenoyl)-L-cysteine + H+ -> CO2 + Pantetheine 4-phosphate  (cytoplasm)

7. Phosphopantetheine Adenylyltransferase (Ec 2.7.7.3) (PTPAT)
   ATP + H+ + Pantetheine 4-phosphate -> Dephospho-CoA + Diphosphate  (cytoplasm)
   Genes: JCM15908_RS07940

8. Dephospho Coenzyme A Kinase (DPCOAK), EC 2.7.1.24
   ATP + Dephospho-CoA -> ADP + CoA + H+  (cytoplasm)
   Genes: JCM15908_RS03765